Gut microbiome atlas model msp_0971: Tryptophan metabolism
Organism: Bacteroides sartorii (metagenomic species pangenome msp_0971)
6 reactions.
The model file names no subsystems; reactions are grouped by the subsystem or pathway that their identifiers have in BiGG, VMH, KEGG or MetaCyc, so a group may be only a fragment of its pathway.

1. L-Tryotophan indole-lyase (deaminating) (rxn00473), EC 4.1.99.1
   H2O + L-Tryptophan => NH3 + Pyruvate + indol  (cytosol)

2. N-Formylanthranilate amidohydrolase (rxn00729), EC 3.5.1.9
   H2O + Formylanthranilate <=> Formate + H+ + Anthranilate  (cytosol)

3. N-Formyl-L-kynurenine amidohydrolase (rxn01437), EC 3.5.1.9
   H2O + N-Formylkynurenine <=> Formate + H+ + L-Kynurenine  (cytosol)

4. Aryl-formylamine amidohydrolase (rxn03362), EC 3.5.1.9
   H2O + 5-Hydroxy-N-formylkynurenine <=> Formate + H+ + 5-Hydroxykynurenine  (cytosol)

5. 3-Indoleacetonitrile aminohydrolase (rxn02219), EC 3.5.5.1
   2 H2O + 3-Indoleacetonitrile <=> NH3 + Indoleacetate  (cytosol)

6. Indole-3-acetamide amidohydrolase (rxn02222), EC 3.5.1.4
   H2O + Indole-3-acetamide => NH3 + Indoleacetate  (cytosol)